One subsystem of AGORA2 Bacillus firmus DS1, a genome-scale metabolic model of Bacillus firmus DS1, version 2.01: 13 reactions and 18 genes.

1. 5aizc decarboxylase, EC 4.1.1.21
   5-amino-1-(5-phospho-D-ribosyl)imidazole-4-carboxylate + H+ -> 5-amino-1-(5-phospho-D-ribosyl)imidazole + CO2  (cytosol)
   Genes: (g.209412.CDS.5063 and g.209412.CDS.5183) or g.209412.CDS.5183 or g.209412.CDS.5063

2. Adenosine Deaminase, EC 3.5.4.4
   Adenosine + H2O + H+ -> Inosine + Ammonium  (cytosol)
   Genes: g.209412.CDS.3460

3. Purine-Nucleoside Phosphorylase (Inosine), EC 2.4.2.1, 2.4.2.15
   Inosine + phosphate <-> Hypoxanthine + alpha-D-Ribose 1-phosphate  (cytosol)
   Genes: g.209412.CDS.2997 or g.209412.CDS.1992

4. Purine-Nucleoside Phosphorylase (Deoxyinosine), EC 2.4.2.1, 2.4.2.4
   Deoxyinosine + phosphate <-> 2-Deoxy-D-ribose 1-phosphate + Hypoxanthine  (cytosol)
   Genes: g.209412.CDS.1992 or g.209412.CDS.2997

5. Purine-Nucleoside Phosphorylase (Deoxyadenosine), EC 2.4.2.1
   2-deoxyadenosine + phosphate <-> 2-Deoxy-D-ribose 1-phosphate + Adenine  (cytosol)
   Genes: g.209412.CDS.1992 or g.209412.CDS.2997

6. Purine-Nucleoside Phosphorylase (Deoxyguanosine), EC 2.4.2.1, 2.4.2.4
   Deoxyguanosine + phosphate <-> 2-Deoxy-D-ribose 1-phosphate + Guanine  (cytosol)
   Genes: g.209412.CDS.2997 or g.209412.CDS.1992

7. Guanine Deaminase, EC 3.5.4.3
   Guanine + H2O + H+ -> Ammonium + Xanthine  (cytosol)
   Genes: g.209412.CDS.4500 or g.209412.CDS.3460

8. xanthine phosphoribosyltransferase, EC 2.4.2.22, 2.4.2.8
   5-Phospho-alpha-D-ribose 1-diphosphate + Xanthine -> Diphosphate + Xanthosine 5-phosphate  (cytosol)
   Genes: g.209412.CDS.4953 or g.209412.CDS.5155

9. Xanthine:NAD+ Oxidoreductase, EC 1.17.1.4
   H2O + NAD+ + Xanthine -> H+ + NADH + Urate  (cytosol)
   Genes: g.209412.CDS.3972 and g.209412.CDS.4408 and g.209412.CDS.4404

10. Purine-Nucleoside Phosphorylase (Guanosine), EC 2.4.2.1, 2.4.2.15
   Guanosine + phosphate <-> Guanine + alpha-D-Ribose 1-phosphate  (cytosol)
   Genes: g.209412.CDS.2997 or g.209412.CDS.1992

11. adenosine hydrolase, EC 3.2.2.8
   Adenosine + H2O -> Adenine + D-ribose  (cytosol)
   Genes: g.209412.CDS.3731 or g.209412.CDS.3501

12. allantoinase, EC 3.5.2.5
   Allantoin + H2O -> allantoate + H+  (cytosol)
   Genes: g.209412.CDS.3986

13. 5-Nucleotidase (IMP), EC 3.1.3.5, 3.1.3.99
   H2O + IMP -> Inosine + phosphate  (cytosol)
   Genes: g.209412.CDS.3177 or g.209412.CDS.1465 or g.209412.CDS.4848 or g.209412.CDS.3597

Subsystem: Purine catabolism